A KEGG organism pathway
Organism: Exiguobacterium aurantiacum (Prokaryotes > Bacteria > Bacilli > Exiguobacterium)
The steps and any description are KEGG's general ones. This genome's genes are matched to them by orthology.

[Interactions and regulation (reference wiring, genes placed by orthology)]
- ptsP activates NMQ00_11015 [ptsH] by phosphorylation.
- NMQ00_11015 [ptsH] activates NMQ00_04365 [crr]/NMQ00_15075 [crr], nagE, the complex of NMQ00_03355 [malX] + NMQ00_04365 [crr]/NMQ00_15075 [crr], NMQ00_02015 [scrA]/NMQ00_08010 [scrA]/NMQ00_08235 [scrA], NMQ00_03365 [bglF]/NMQ00_07910 [bglF]/NMQ00_15035 [bglF], the complex of treP + NMQ00_04365 [crr]/NMQ00_15075 [crr], the complex of celB/NMQ00_13420 [celB] + NMQ00_03670 [celA]/NMQ00_13410 [celA]/NMQ00_14995 [celA] + NMQ00_03675 [celC]/NMQ00_14990 [celC], NMQ00_13330 [cmtB]/NMQ00_13335 [mtlA], the complex of NMQ00_10255 [ulaA] + NMQ00_10260 [ulaB] and ptsG/NMQ00_02960 [ptsG] by phosphorylation.
- NMQ00_04365 [crr]/NMQ00_15075 [crr] is linked to D-Glucose 6-phosphate (relation type not given).
- ptsG/NMQ00_02960 [ptsG] is linked to D-Glucose 6-phosphate (relation type not given).
- nagE is linked to N-Acetyl-D-glucosamine 6-phosphate (relation type not given).
- The complex of NMQ00_03355 [malX] + NMQ00_04365 [crr]/NMQ00_15075 [crr] is linked to Maltose 6'-phosphate/D-Glucose 6-phosphate (relation type not given).
- NMQ00_03365 [bglF]/NMQ00_07910 [bglF]/NMQ00_15035 [bglF] is linked to Arbutin 6-phosphate/Salicin 6-phosphate (relation type not given).
- NMQ00_02015 [scrA]/NMQ00_08010 [scrA]/NMQ00_08235 [scrA] is linked to Sucrose 6-phosphate (relation type not given).
- NMQ00_04365 [crr]/NMQ00_15075 [crr] is linked to Arbutin 6-phosphate/Salicin 6-phosphate/6-Phospho-beta-D-glucosyl-(1,4)-D-glucose (relation type not given).
- NMQ00_04365 [crr]/NMQ00_15075 [crr] is linked to N-Acetylmuramic acid 6-phosphate (relation type not given).
- The complex of treP + NMQ00_04365 [crr]/NMQ00_15075 [crr] is linked to alpha,alpha'-Trehalose 6-phosphate (relation type not given).
- NMQ00_13330 [cmtB]/NMQ00_13335 [mtlA] is linked to D-Mannitol 1-phosphate (relation type not given).
- The complex of NMQ00_10255 [ulaA] + NMQ00_10260 [ulaB] is linked to L-Ascorbate 6-phosphate (relation type not given).
- The complex of celB/NMQ00_13420 [celB] + NMQ00_03670 [celA]/NMQ00_13410 [celA]/NMQ00_14995 [celA] + NMQ00_03675 [celC]/NMQ00_14990 [celC] is linked to N,N'-Diacetylchitobiose 6'-phosphate/6-Phospho-beta-D-glucosyl-(1,4)-D-glucose (relation type not given).
- NMQ00_11015 [ptsH] activates NMQ00_08395 [fruA] by phosphorylation.
- D-Glucose is linked to NMQ00_04365 [crr]/NMQ00_15075 [crr] (relation type not given).
- pfkB is linked to beta-D-Fructose 1,6-bisphosphate (relation type not given).
- N-Acetyl-D-glucosamine is linked to nagE (relation type not given).
- Maltose/D-Glucose is linked to the complex of NMQ00_03355 [malX] + NMQ00_04365 [crr]/NMQ00_15075 [crr] (relation type not given).
- D-Glucose/D-Glucoside is linked to ptsG/NMQ00_02960 [ptsG] (relation type not given).
- Sucrose is linked to NMQ00_02015 [scrA]/NMQ00_08010 [scrA]/NMQ00_08235 [scrA] (relation type not given).
- Arbutin/Salicin is linked to NMQ00_03365 [bglF]/NMQ00_07910 [bglF]/NMQ00_15035 [bglF] (relation type not given).
- Arbutin/Salicin/Cellobiose is linked to NMQ00_04365 [crr]/NMQ00_15075 [crr] (relation type not given).
- alpha,alpha-Trehalose is linked to the complex of treP + NMQ00_04365 [crr]/NMQ00_15075 [crr] (relation type not given).
- N-Acetylmuramate is linked to NMQ00_04365 [crr]/NMQ00_15075 [crr] (relation type not given).
- Mannitol is linked to NMQ00_13330 [cmtB]/NMQ00_13335 [mtlA] (relation type not given).
- Ascorbate is linked to the complex of NMQ00_10255 [ulaA] + NMQ00_10260 [ulaB] (relation type not given).
- Cellobiose/Chitobiose is linked to the complex of celB/NMQ00_13420 [celB] + NMQ00_03670 [celA]/NMQ00_13410 [celA]/NMQ00_14995 [celA] + NMQ00_03675 [celC]/NMQ00_14990 [celC] (relation type not given).

[Genes]
- ptsP (NMQ00_05350): phosphoenolpyruvate--protein phosphotransferase [K08483; EC 2.7.3.9]
- NMQ00_11015: phosphocarrier protein HPr [K02784]
- NMQ00_02960: PTS transporter subunit EIIC [K20118; EC 2.7.1.199]
- ptsG (NMQ00_05345): glucose-specific PTS transporter subunit IIBC [K20118; EC 2.7.1.199]
- NMQ00_04365: PTS glucose transporter subunit IIA [K02777; EC 2.7.1.-]
- NMQ00_15075: PTS glucose transporter subunit IIA [K02777; EC 2.7.1.-]
- nagE (NMQ00_15085): N-acetylglucosamine-specific PTS transporter subunit IIBC [K02804; EC 2.7.1.193]
- NMQ00_03355: maltose/glucose-specific PTS transporter subunit IIC [K02791; EC 2.7.1.199, 2.7.1.208]
- NMQ00_14525: PTS transporter subunit IIBC [K20108; EC 2.7.1.208]
- NMQ00_02015: PTS transporter subunit EIIC [K02810; EC 2.7.1.211]
- NMQ00_08010: sucrose-specific PTS transporter subunit IIBC [K02810; EC 2.7.1.211]
- NMQ00_08235: sucrose-specific PTS transporter subunit IIBC [K02810; EC 2.7.1.211]
- NMQ00_03365: beta-glucoside-specific PTS transporter subunit IIABC [K02757; EC 2.7.1.-]
- NMQ00_07910: beta-glucoside-specific PTS transporter subunit IIABC [K02757; EC 2.7.1.-]
- NMQ00_15035: beta-glucoside-specific PTS transporter subunit IIABC [K02757; EC 2.7.1.-]
- treP (NMQ00_04470): PTS system trehalose-specific EIIBC component [K02819; EC 2.7.1.201]
- NMQ00_13330: PTS sugar transporter subunit IIA [K02798; EC 2.7.1.197]
- NMQ00_13335: PTS mannitol transporter subunit IICBA [K02800; EC 2.7.1.197]
- NMQ00_03675: PTS lactose/cellobiose transporter subunit IIA [K02759; EC 2.7.1.196, 2.7.1.205]
- NMQ00_14990: PTS lactose/cellobiose transporter subunit IIA [K02759; EC 2.7.1.196, 2.7.1.205]
- NMQ00_03670: PTS sugar transporter subunit IIB [K02760; EC 2.7.1.196, 2.7.1.205]
- NMQ00_13410: PTS sugar transporter subunit IIB [K02760; EC 2.7.1.196, 2.7.1.205]
- NMQ00_14995: PTS sugar transporter subunit IIB [K02760; EC 2.7.1.196, 2.7.1.205]
- celB (NMQ00_03680): PTS cellobiose transporter subunit IIC [K02761]
- NMQ00_13420: PTS sugar transporter subunit IIC [K02761]
- celB (NMQ00_14985): PTS cellobiose transporter subunit IIC [K02761]
- NMQ00_10260: PTS sugar transporter subunit IIB [K02822; EC 2.7.1.194]
- NMQ00_10255: PTS ascorbate transporter subunit IIC [K03475]
- NMQ00_08395: fructose-specific PTS transporter subunit EIIC [K02770; EC 2.7.1.202]
- pfkB (NMQ00_08400): 1-phosphofructokinase [K00882; EC 2.7.1.56]

Name of this pathway: Phosphotransferase system (PTS) - Exiguobacterium aurantiacum
KEGG pathway eaur02060
Class: Environmental Information Processing > Membrane transport
